Organism: Sorghum bicolor
Source: MapMan bin assignment (PLAZA 5.0)

Genes assigned to this bin (1):
- LOC8077417 (uncharacterized LOC8077417)

MapMan bin: Photosynthesis > photophosphorylation > photosystem II > assembly > assembly factor (RBD1)
Identifier: 1.1.1.3.15
Parent bin: Photosynthesis > photophosphorylation > photosystem II > assembly
